Tetrahydrofolate biosynthesis in Gongylonema pulchrum

Class: Cofactor biosynthesis. Proteins placed by automatic annotation (unreviewed entries).

Sub-pathway: 5,6,7,8-tetrahydrofolate from 7,8-dihydrofolate
Step 1 of 1: dihydrofolate reductase (EC 1.5.1.3). Genes: GPUH_LOCUS18935 (A0A183ED94)
  (6S)-5,6,7,8-tetrahydrofolate + NADP(+) = 7,8-dihydrofolate + NADPH + H(+) [RHEA:15009]
